Isopentenyl diphosphate biosynthesis via DXP pathway in Agrococcus casei LMG 22410

Class: Isoprenoid biosynthesis. Proteins placed by automatic annotation (unreviewed entries).

Sub-pathway: isopentenyl diphosphate from 1-deoxy-D-xylulose 5-phosphate
Step 1 of 6: 1-deoxy-D-xylulose-5-phosphate reductoisomerase (EC 1.1.1.267). Genes: dxr (CZ674_12295, A0A1R4GIN9)
  2-C-methyl-D-erythritol 4-phosphate + NADP(+) = 1-deoxy-D-xylulose 5-phosphate + NADPH + H(+) [RHEA:13717]
Step 3 of 6: 4-(cytidine 5'-diphospho)-2-C-methyl-D-erythritol kinase (EC 2.7.1.148). Genes: ispE (CZ674_01330, A0A1R4EWL0)
  4-CDP-2-C-methyl-D-erythritol + ATP = 4-CDP-2-C-methyl-D-erythritol 2-phosphate + ADP + H(+) [RHEA:18437]
Step 4 of 6: 2-C-methyl-D-erythritol 2,4-cyclodiphosphate synthase (EC 4.6.1.12); 2-C-methyl-D-erythritol 4-phosphate cytidylyltransferase (EC 2.7.7.60). Genes: ispDF (CZ674_01005, A0A1R4EUQ4)
  4-CDP-2-C-methyl-D-erythritol 2-phosphate = 2-C-methyl-D-erythritol 2,4-cyclic diphosphate + CMP [RHEA:23864]
  2-C-methyl-D-erythritol 4-phosphate + CTP + H(+) = 4-CDP-2-C-methyl-D-erythritol + diphosphate [RHEA:13429]
Step 5 of 6: (E)-4-hydroxy-3-methylbut-2-enyl-diphosphate synthase (flavodoxin) (EC 1.17.7.3). Genes: ispG (CZ674_07065, A0A1R4FWF6)
  (2E)-4-hydroxy-3-methylbut-2-enyl diphosphate + oxidized [flavodoxin] + H2O + 2 H(+) = 2-C-methyl-D-erythritol 2,4-cyclic diphosphate + reduced [flavodoxin] [RHEA:43604]
Step 6 of 6: 4-hydroxy-3-methylbut-2-enyl diphosphate reductase (EC 1.17.7.4). Genes: ispH (CZ674_08350, A0A1R4G2W2)
  dimethylallyl diphosphate + 2 oxidized [2Fe-2S]-[ferredoxin] + H2O = (2E)-4-hydroxy-3-methylbut-2-enyl diphosphate + 2 reduced [2Fe-2S]-[ferredoxin] + 2 H(+) [RHEA:24825]
  isopentenyl diphosphate + 2 oxidized [2Fe-2S]-[ferredoxin] + H2O = (2E)-4-hydroxy-3-methylbut-2-enyl diphosphate + 2 reduced [2Fe-2S]-[ferredoxin] + 2 H(+) [RHEA:24488]
